# signalling > G-proteins;minor CHO metabolism > others;protein > postranslational modification;protein > targeting > secretory pathway

Organism: Chlamydomonas reinhardtii
Source: MapMan bin assignment (MapMan 3, JGI v5.5)

signalling > G-proteins;minor CHO metabolism > others;protein > postranslational modification;protein > targeting > secretory pathway > unspecified (1):
- CHLRE_06g301050v5 (uncharacterized protein)

Parent bin: signalling > G-proteins;minor CHO metabolism > others;protein > postranslational modification;protein > targeting
Child terms with annotated genes: signalling > G-proteins;minor CHO metabolism > others;protein > postranslational modification;protein > targeting > secretory pathway > unspecified (1)
